L-alanine degradation via dehydrogenase pathway in Streptomyces melanosporofaciens

Class: Amino-acid degradation. Proteins placed by automatic annotation (unreviewed entries).

Sub-pathway: NH(3) and pyruvate from L-alanine
Step 1 of 1: alanine dehydrogenase (EC 1.4.1.1). Genes: SAMN04490356_1188 (A0A1H4L7V7)
  L-alanine + NAD(+) + H2O = pyruvate + NH4(+) + NADH + H(+) [RHEA:18405]
